Clusters of the STRING functional association network
Organism: Methanocaldococcus jannaschii DSM 2661

Mixed, incl. FAD binding, and Sodium: MJ_RS08125, MJ_RS08130, crcB, MJ_RS08145, aglB
Prefoldin, and Heme: MJ_RS02910, MJ_RS09315, pfdA2, MJ_RS03425, MJ_RS03430, pfdA1, pfdB
Mixed, incl. PRC-barrel domain, and tRNA 3-end processing: MJ_RS05940, cca, MJ_RS05960, MJ_RS05965, MJ_RS05980, MJ_RS05990, MJ_RS06005, hel308
Mixed, incl. Uncharacterised UPF0058 superfamily, and Six-hairpin glycosidase superfamily: cgi121, MJ_RS00975, MJ_RS06025, MJ_RS06030, MJ_RS06035, MJ_RS06045
Cellular amino acid biosynthetic process: MJ_RS00005, ilvH, asd, trpD, trpG, dapA, aroQ, ilvB, hisE, aroA, hisF, dapB, trpF, leuC, aroA-2, aksA, hisH, MJ_RS03010, MJ_RS03240, pheA, MJ_RS03495, hisB, leuB, trpC, hisC, MJ_RS05170, hacA, ilvE, trpB, trpA, trpE, aroE, lysA, thrB, dapF, aroC, leuA, hisG, aroB, hacB, ilvD, leuD, MJ_RS06930, dapL, cimA, hisI, aroK, aroD, hisD, thrC, hisA, ilvC, serB, aksF, glyA, hom
Amino-acid biosynthesis: ilvH, asd, trpD, trpG, dapA, aroQ, ilvB, hisE, hisF, dapB, trpF, leuC, aksA, hisH, MJ_RS03010, MJ_RS03495, hisB, leuB, trpC, hisC, MJ_RS05170, hacA, ilvE, trpB, trpA, trpE, lysA, thrB, dapF, leuA, hisG, hacB, ilvD, leuD, MJ_RS06930, dapL, cimA, hisI, hisD, thrC, hisA, ilvC, serB, aksF, glyA, hom
Branched-chain amino acid metabolic process, and Lysine biosynthesis: ilvH, asd, dapA, aroQ, ilvB, dapB, leuC, aksA, MJ_RS03010, MJ_RS03495, leuB, hacA, ilvE, lysA, thrB, dapF, leuA, hacB, ilvD, leuD, dapL, cimA, thrC, ilvC, aksF, hom
Valine, leucine and isoleucine biosynthesis: ilvH, ilvB, leuC, MJ_RS03495, leuB, ilvE, leuA, ilvD, leuD, cimA, ilvC
Valine metabolic process: ilvH, ilvB, MJ_RS03495, ilvD, ilvC
Lysine biosynthetic process, and Threonine biosynthesis: asd, dapA, aroQ, dapB, MJ_RS03010, lysA, thrB, dapF, dapL, thrC, hom
Threonine biosynthesis: asd, MJ_RS03010, thrB, thrC, hom
Histidine biosynthesis, and Tryptophan biosynthesis: trpD, trpG, hisE, hisF, trpF, hisH, hisB, trpC, hisC, trpB, trpA, trpE, hisG, MJ_RS06930, hisI, hisD, hisA
Histidine biosynthesis: hisF, hisH, hisB, hisG, hisI, hisD, hisA
Tryptophan biosynthesis: trpD, trpG, trpF, trpC, trpB, trpA, trpE
Chorismate biosynthetic process, and Aromatic amino acid family biosynthetic process, prephenate pathway: MJ_RS00005, aroA, aroA-2, MJ_RS03240, pheA, aroE, aroC, aroB, aroK, aroD
Chorismate biosynthetic process: aroA-2, aroE, aroC, aroK, aroD
Ribonucleoside monophosphate biosynthetic process, and Arginine biosynthesis: argB, purP, argJ, purM, purF, MJ_RS01185, pyrF, MJ_RS02150, argG, surE, purA, purE, purO, pyrD, argD, argH, argF, purB, purD, carA, argC, pyrE, guaAB, purL, carB1, carB2, pyrI, pyrK, ade, purT, pyrC, guaAA, pyrB, purC, purS, guaB, purQ, hpt
Purine biosynthesis, and Purine nucleobase metabolic process: purP, purM, purF, MJ_RS01185, MJ_RS02150, surE, purA, purE, purO, purB, purD, guaAB, purL, ade, purT, guaAA, purC, purS, guaB, purQ, hpt
Purine biosynthesis: purP, purM, purF, purA, purE, purO, purB, purD, purL, purT, purC, purS, purQ
De novo IMP biosynthetic process: purM, purF, purE, purD, purL, purC, purS, purQ
GMP biosynthesis, and Nucleoside triphosphate catabolic process: MJ_RS01185, surE, guaAB, guaAA, guaB
Arginine biosynthesis, and De novo UMP biosynthetic process: argB, argJ, pyrF, argG, pyrD, argD, argH, argF, carA, argC, pyrE, carB1, carB2, pyrI, pyrK, pyrC, pyrB
De novo UMP biosynthetic process: pyrF, pyrD, carA, pyrE, carB1, carB2, pyrI, pyrK, pyrC, pyrB
De novo UMP biosynthetic process: pyrF, pyrD, pyrE, pyrK, pyrC
Carbamoyl-phosphate synthase (glutamine-hydrolyzing) activity, and Aspartate/ornithine carbamoyltransferase: carA, carB1, carB2, pyrI, pyrB
Arginine biosynthesis: argB, argJ, argG, argD, argH, argF, argC
Cysteine and methionine metabolism, and Arginine and proline metabolism: mtnP, speB, speE, speH, pdaD, MJ_RS02970, MJ_RS06410, mat, ahcY, MJ_RS07545, fucA, metE, dadD
Arginine and proline metabolism, and Purine salvage: mtnP, speB, speE, speH, pdaD, MJ_RS07545, fucA, dadD
C-5 methylation of cytosine, and S-adenosylmethionine biosynthetic process: MJ_RS02970, MJ_RS06410, mat, ahcY, metE
Carbon metabolism: apgM2, tfrA, tfrB, pyk, suhB, MJ_RS00560, cdhE, cdhD, MJ_RS00765, cdhC1, cdhA, cdhB, MJ_RS00805, cdhC2, MJ_RS01035, sucC, eno, MJ_RS01390, MJ_RS01395, porB, porA, porD, porC, korA, fbp, mdh, korC, korB, ppsA, acs, MJ_RS03265, pgk, MJ_RS03405, pdxS, MJ_RS03575, rpe, MJ_RS03585, MJ_RS03605, cooS, MJ_RS04400, tal, serA, gap, MJ_RS06325, pycA, pycB, sucD, phi, MJ_RS06925, fae-hps, tpiA, MJ_RS08455, rpiA, pfkC, pgi, apgM1, pdxT
Carbon metabolism: apgM2, tfrA, tfrB, pyk, cdhE, cdhD, MJ_RS00765, cdhC1, cdhA, cdhB, MJ_RS00805, cdhC2, MJ_RS01035, sucC, eno, MJ_RS01390, MJ_RS01395, porB, porA, porD, porC, korA, fbp, mdh, korC, korB, ppsA, acs, MJ_RS03265, pgk, pdxS, MJ_RS03575, rpe, MJ_RS03585, MJ_RS03605, cooS, MJ_RS04400, tal, serA, gap, MJ_RS06325, pycA, pycB, sucD, MJ_RS06925, tpiA, MJ_RS08455, rpiA, pfkC, pgi, apgM1, pdxT
Glycolysis / Gluconeogenesis, and Citrate cycle (TCA cycle): apgM2, tfrA, tfrB, pyk, MJ_RS00765, MJ_RS01035, sucC, eno, korA, fbp, mdh, korC, korB, ppsA, acs, MJ_RS03265, pgk, pdxS, MJ_RS03575, rpe, MJ_RS03585, tal, serA, gap, MJ_RS06325, pycA, pycB, sucD, MJ_RS06925, tpiA, MJ_RS08455, rpiA, pfkC, pgi, apgM1, pdxT
Pentose phosphate pathway, and Glycolysis: pyk, MJ_RS01035, eno, fbp, ppsA, pgk, pdxS, MJ_RS03575, rpe, MJ_RS03585, tal, gap, MJ_RS06325, tpiA, MJ_RS08455, rpiA, pfkC, pgi, pdxT
Glycolysis, and Fructose-bisphosphate aldolase activity: pyk, MJ_RS01035, eno, fbp, ppsA, pgk, gap, MJ_RS06325, tpiA, MJ_RS08455, pfkC, pgi
Fructose-bisphosphate aldolase activity, and Glycolysis: fbp, MJ_RS06325, MJ_RS08455, pfkC, pgi
Pentose-phosphate shunt, and Transketolase activity: MJ_RS03575, rpe, MJ_RS03585, tal, rpiA
Citrate cycle (TCA cycle), and CoA-binding: tfrA, tfrB, MJ_RS00765, sucC, korA, mdh, korC, korB, acs, MJ_RS03265, pycA, pycB, sucD, MJ_RS06925
Aerobic respiration, and L(+)-tartrate dehydratase activity: tfrA, tfrB, sucC, mdh, MJ_RS03265, sucD, MJ_RS06925
2-oxoglutarate synthase activity, and Pyruvate carboxylase activity: MJ_RS00765, korA, korC, korB, acs, pycA, pycB
Nitrotoluene degradation, and Carbon-monoxide dehydrogenase (acceptor) activity: cdhE, cdhD, cdhC1, cdhA, cdhB, MJ_RS00805, cdhC2, MJ_RS01390, MJ_RS01395, porB, porA, porD, porC, MJ_RS03605, cooS
